EMBL GEMs Moraxella osloensis CCUG 350: Cell Envelope Biosynthesis
Organism: Moraxella osloensis CCUG 350
121 reactions and 37 genes.
The model file names no subsystems; reactions are grouped by the subsystem or pathway that their identifiers have in BiGG, VMH, KEGG or MetaCyc, so a group may be only a fragment of its pathway.

1. 3-oxoacyl-[acyl-carrier-protein] reductase (n-C4:0), EC 1.1.1.100
   Acetoacetyl-ACP + H+ + Nicotinamide adenine dinucleotide phosphate - reduced <=> (3R)-3-Hydroxyacyl-[acyl-carrier protein] + Nicotinamide adenine dinucleotide phosphate  (cytosol)
   Genes: AXE82_RS02000 or fabG or fabG

2. 3-hydroxyacyl-[acyl-carrier-protein] dehydratase (n-C4:0), EC 4.2.1.58
   (3R)-3-Hydroxyacyl-[acyl-carrier protein] => But-2-enoyl-[acyl-carrier protein] + H2O  (cytosol)
   Genes: fabZ

3. Enoyl-[acyl-carrier-protein] reductase (NADH) (n-C4:0), EC 2.3.1.-
   But-2-enoyl-[acyl-carrier protein] + H+ + Nicotinamide adenine dinucleotide - reduced => Butyryl-ACP (n-C4:0ACP) + Nicotinamide adenine dinucleotide  (cytosol)
   Genes: AXE82_RS01630

4. 3-oxoacyl-[acyl-carrier-protein] synthase (n-C6:0), EC 2.3.1.86
   Butyryl-ACP (n-C4:0ACP) + H+ + Malonyl-[acyl-carrier protein] => 3-Oxohexanoyl-[acyl-carrier protein] + Acyl carrier protein + CO2  (cytosol)
   Genes: AXE82_RS02790 or AXE82_RS03665 or fabF

5. 3-oxoacyl-[acyl-carrier-protein] reductase (n-C6:0), EC 2.3.1.86
   3-Oxohexanoyl-[acyl-carrier protein] + H+ + Nicotinamide adenine dinucleotide phosphate - reduced <=> (R)-3-Hydroxyhexanoyl-[acyl-carrier protein] + Nicotinamide adenine dinucleotide phosphate  (cytosol)
   Genes: AXE82_RS02000 or fabG or fabG

6. 3-hydroxyacyl-[acyl-carrier-protein] dehydratase (n-C6:0), EC 4.2.1.59
   (R)-3-Hydroxyhexanoyl-[acyl-carrier protein] => H2O + Trans-Hex-2-enoyl-[acyl-carrier protein]  (cytosol)
   Genes: fabZ

7. Enoyl-[acyl-carrier-protein] reductase (NADH) (n-C6:0), EC 2.3.1.-
   H+ + Nicotinamide adenine dinucleotide - reduced + Trans-Hex-2-enoyl-[acyl-carrier protein] => Hexanoyl-ACP (n-C6:0ACP) + Nicotinamide adenine dinucleotide  (cytosol)
   Genes: AXE82_RS01630

8. 3-oxoacyl-[acyl-carrier-protein] synthase (n-C8:0), EC 2.3.1.86
   H+ + Hexanoyl-ACP (n-C6:0ACP) + Malonyl-[acyl-carrier protein] => 3-Oxooctanoyl-[acyl-carrier protein] + Acyl carrier protein + CO2  (cytosol)
   Genes: AXE82_RS02790 or AXE82_RS03665 or fabF

9. 3-oxoacyl-[acyl-carrier-protein] reductase (n-C8:0), EC 2.3.1.86
   3-Oxooctanoyl-[acyl-carrier protein] + H+ + Nicotinamide adenine dinucleotide phosphate - reduced <=> (R)-3-Hydroxyoctanoyl-[acyl-carrier protein] + Nicotinamide adenine dinucleotide phosphate  (cytosol)
   Genes: AXE82_RS02000 or fabG or fabG

10. 3-hydroxyacyl-[acyl-carrier-protein] dehydratase (n-C8:0), EC 4.2.1.59
   (R)-3-Hydroxyoctanoyl-[acyl-carrier protein] => H2O + Trans-Oct-2-enoyl-[acyl-carrier protein]  (cytosol)
   Genes: fabZ

11. Enoyl-[acyl-carrier-protein] reductase (NADH) (n-C8:0), EC 2.3.1.-
   H+ + Nicotinamide adenine dinucleotide - reduced + Trans-Oct-2-enoyl-[acyl-carrier protein] => Nicotinamide adenine dinucleotide + Octanoyl-ACP (n-C8:0ACP)  (cytosol)
   Genes: AXE82_RS01630

12. 3-oxoacyl-[acyl-carrier-protein] synthase (n-C10:0), EC 2.3.1.86
   H+ + Malonyl-[acyl-carrier protein] + Octanoyl-ACP (n-C8:0ACP) => 3-Oxodecanoyl-[acyl-carrier protein] + Acyl carrier protein + CO2  (cytosol)
   Genes: AXE82_RS02790 or AXE82_RS03665 or fabF

13. 3-oxoacyl-[acyl-carrier-protein] reductase (n-C10:0), EC 2.3.1.86
   3-Oxodecanoyl-[acyl-carrier protein] + H+ + Nicotinamide adenine dinucleotide phosphate - reduced <=> (R)-3-Hydroxydecanoyl-[acyl-carrier protein] + Nicotinamide adenine dinucleotide phosphate  (cytosol)
   Genes: AXE82_RS02000 or fabG or fabG

14. 3-hydroxyacyl-[acyl-carrier-protein] dehydratase (n-C10:0), EC 4.2.1.59
   (R)-3-Hydroxydecanoyl-[acyl-carrier protein] => H2O + Trans-Dec-2-enoyl-[acyl-carrier protein]  (cytosol)
   Genes: fabZ

15. Enoyl-[acyl-carrier-protein] reductase (NADH) (n-C10:0), EC 2.3.1.-
   H+ + Nicotinamide adenine dinucleotide - reduced + Trans-Dec-2-enoyl-[acyl-carrier protein] => Decanoyl-ACP (n-C10:0ACP) + Nicotinamide adenine dinucleotide  (cytosol)
   Genes: AXE82_RS01630

16. 3-oxoacyl-[acyl-carrier-protein] synthase (n-C12:0), EC 2.3.1.86
   Decanoyl-ACP (n-C10:0ACP) + H+ + Malonyl-[acyl-carrier protein] => 3-Oxododecanoyl-[acyl-carrier protein] + Acyl carrier protein + CO2  (cytosol)
   Genes: AXE82_RS02790 or AXE82_RS03665 or fabF

17. 3-oxoacyl-[acyl-carrier-protein] reductase (n-C12:0), EC 2.3.1.86
   3-Oxododecanoyl-[acyl-carrier protein] + H+ + Nicotinamide adenine dinucleotide phosphate - reduced <=> (R)-3-Hydroxydodecanoyl-[acyl-carrier protein] + Nicotinamide adenine dinucleotide phosphate  (cytosol)
   Genes: AXE82_RS02000 or fabG or fabG

18. 3-hydroxyacyl-[acyl-carrier-protein] dehydratase (n-C12:0), EC 4.2.1.59
   (R)-3-Hydroxydodecanoyl-[acyl-carrier protein] => H2O + Trans-Dodec-2-enoyl-[acyl-carrier protein]  (cytosol)
   Genes: fabZ

19. Enoyl-[acyl-carrier-protein] reductase (NADH) (n-C12:0), EC 2.3.1.-
   H+ + Nicotinamide adenine dinucleotide - reduced + Trans-Dodec-2-enoyl-[acyl-carrier protein] => Dodecanoyl-ACP (n-C12:0ACP) + Nicotinamide adenine dinucleotide  (cytosol)
   Genes: AXE82_RS01630

20. 3-oxoacyl-[acyl-carrier-protein] synthase (n-C14:0), EC 2.3.1.86
   Dodecanoyl-ACP (n-C12:0ACP) + H+ + Malonyl-[acyl-carrier protein] => 3-Oxotetradecanoyl-[acyl-carrier protein] + Acyl carrier protein + CO2  (cytosol)
   Genes: AXE82_RS02790 or AXE82_RS03665 or fabF

21. 3-oxoacyl-[acyl-carrier-protein] reductase (n-C14:0), EC 2.3.1.86
   3-Oxotetradecanoyl-[acyl-carrier protein] + H+ + Nicotinamide adenine dinucleotide phosphate - reduced <=> (R)-3-Hydroxytetradecanoyl-[acyl-carrier protein] + Nicotinamide adenine dinucleotide phosphate  (cytosol)
   Genes: AXE82_RS02000 or fabG or fabG

22. 3-hydroxyacyl-[acyl-carrier-protein] dehydratase (n-C14:0), EC 4.2.1.59
   (R)-3-Hydroxytetradecanoyl-[acyl-carrier protein] => H2O + Trans-Tetradec-2-enoyl-[acyl-carrier protein]  (cytosol)
   Genes: fabZ

23. Enoyl-[acyl-carrier-protein] reductase (NADH) (n-C14:0), EC 2.3.1.-
   H+ + Nicotinamide adenine dinucleotide - reduced + Trans-Tetradec-2-enoyl-[acyl-carrier protein] => Myristoyl-ACP (n-C14:0ACP) + Nicotinamide adenine dinucleotide  (cytosol)
   Genes: AXE82_RS01630

24. 3-oxoacyl-[acyl-carrier-protein] synthase (n-C16:0), EC 2.3.1.86
   H+ + Malonyl-[acyl-carrier protein] + Myristoyl-ACP (n-C14:0ACP) => 3-Oxohexadecanoyl-[acyl-carrier protein] + Acyl carrier protein + CO2  (cytosol)
   Genes: AXE82_RS02790 or AXE82_RS03665 or fabF

25. 3-oxoacyl-[acyl-carrier-protein] reductase (n-C16:0), EC 2.3.1.86
   3-Oxohexadecanoyl-[acyl-carrier protein] + H+ + Nicotinamide adenine dinucleotide phosphate - reduced <=> R-3-hydroxypalmitoyl-[acyl-carrier protein] + Nicotinamide adenine dinucleotide phosphate  (cytosol)
   Genes: AXE82_RS02000 or fabG or fabG

26. 3-hydroxyacyl-[acyl-carrier-protein] dehydratase (n-C16:0), EC 4.2.1.59
   R-3-hydroxypalmitoyl-[acyl-carrier protein] => H2O + Trans-Hexadec-2-enoyl-[acyl-carrier protein]  (cytosol)
   Genes: fabZ

27. Enoyl-[acyl-carrier-protein] reductase (NADH) (n-C16:0), EC 1.3.1.9
   H+ + Nicotinamide adenine dinucleotide - reduced + Trans-Hexadec-2-enoyl-[acyl-carrier protein] => Nicotinamide adenine dinucleotide + Palmitoyl-ACP (n-C16:0ACP)  (cytosol)
   Genes: AXE82_RS01630

28. 3-oxoacyl-[acyl-carrier-protein] synthase (n-C18:0), EC 2.3.1.41
   H+ + Malonyl-[acyl-carrier protein] + Palmitoyl-ACP (n-C16:0ACP) => 3-Oxooctadecanoyl-[acyl-carrier protein] + Acyl carrier protein + CO2  (cytosol)
   Genes: AXE82_RS02790 or AXE82_RS03665 or fabF

29. 3-oxoacyl-[acyl-carrier-protein] reductase (n-C18:0), EC 1.1.1.100
   3-Oxooctadecanoyl-[acyl-carrier protein] + H+ + Nicotinamide adenine dinucleotide phosphate - reduced <=> (R)-3-Hydroxyoctadecanoyl-[acyl-carrier protein] + Nicotinamide adenine dinucleotide phosphate  (cytosol)
   Genes: AXE82_RS02000 or fabG or fabG

30. 3-hydroxyacyl-[acyl-carrier-protein] dehydratase (n-C18:0), EC 4.2.1.61
   (R)-3-Hydroxyoctadecanoyl-[acyl-carrier protein] => H2O + Trans-octadec-2-enoyl-[acyl-carrier protein]  (cytosol)
   Genes: fabZ

31. Enoyl-[acyl-carrier-protein] reductase (NADH) (n-C18:0), EC 1.3.1.9
   H+ + Nicotinamide adenine dinucleotide - reduced + Trans-octadec-2-enoyl-[acyl-carrier protein] => Nicotinamide adenine dinucleotide + Octadecanoyl-ACP (n-C18:0ACP)  (cytosol)
   Genes: AXE82_RS01630

32. Enoyl-[acyl-carrier-protein] reductase (NADPH) (n-C18:0), EC 1.3.1.10
   H+ + Nicotinamide adenine dinucleotide phosphate - reduced + Trans-octadec-2-enoyl-[acyl-carrier protein] => Nicotinamide adenine dinucleotide phosphate + Octadecanoyl-ACP (n-C18:0ACP)  (cytosol)
   Genes: AXE82_RS01630

33. Acyl-[acyl-carrier-protein] synthetase (n-C14:0), EC 6.2.1.20
   Acyl carrier protein + ATP + Tetradecanoate (n-C14:0) => AMP + Myristoyl-ACP (n-C14:0ACP) + Diphosphate  (cytosol)
   Genes: AXE82_RS02230

34. Acyl-[acyl-carrier-protein] synthetase  (n-C14:1), EC 6.2.1.20
   Acyl carrier protein + ATP + Tetradecenoate (n-C14:1) => AMP + Diphosphate + Cis-tetradec-7-enoyl-[acyl-carrier protein] (n-C14:1)  (cytosol)
   Genes: AXE82_RS02230

35. 3-oxoacyl-[acyl-carrier-protein] synthase (n-C16:1), EC 2.3.1.41
   H+ + Malonyl-[acyl-carrier protein] + Cis-tetradec-7-enoyl-[acyl-carrier protein] (n-C14:1) => 3-oxo-cis-palm-9-eoyl-[acyl-carrier protein] + Acyl carrier protein + CO2  (cytosol)
   Genes: AXE82_RS02790 or AXE82_RS03665

36. 3-oxoacyl-[acyl-carrier-protein] reductase (n-C16:1), EC 1.1.1.100
   3-oxo-cis-palm-9-eoyl-[acyl-carrier protein] + H+ + Nicotinamide adenine dinucleotide phosphate - reduced => (R)-3-hydroxy-cis-palm-9-eoyl-[acyl-carrier protein] + Nicotinamide adenine dinucleotide phosphate  (cytosol)
   Genes: AXE82_RS02000 or fabG or fabG

37. 3-hydroxyacyl-[acyl-carrier-protein] dehydratase (n-C16:1), EC 4.2.1.61
   (R)-3-hydroxy-cis-palm-9-eoyl-[acyl-carrier protein] => H2O + Trans-3-cis-9-palmitoleoyl-[acyl-carrier protein]  (cytosol)
   Genes: fabZ

38. Enoyl-[acyl-carrier-protein] reductase (NADH) (n-C16:1), EC 1.3.1.9
   H+ + Nicotinamide adenine dinucleotide - reduced + Trans-3-cis-9-palmitoleoyl-[acyl-carrier protein] => Cis-hexadec-9-enoyl-[acyl-carrier protein] (n-C16:1) + Nicotinamide adenine dinucleotide  (cytosol)
   Genes: AXE82_RS01630

39. 3-oxoacyl-[acyl-carrier-protein] synthase (n-C18:1), EC 2.3.1.179
   H+ + Cis-hexadec-9-enoyl-[acyl-carrier protein] (n-C16:1) + Malonyl-[acyl-carrier protein] => 3-oxo-cis-vacc-11-enoyl-[acyl-carrier protein] + Acyl carrier protein + CO2  (cytosol)
   Genes: AXE82_RS02790 or AXE82_RS03665 or fabF

40. 3-oxoacyl-[acyl-carrier-protein] reductase (n-C18:1), EC 1.1.1.100
   3-oxo-cis-vacc-11-enoyl-[acyl-carrier protein] + H+ + Nicotinamide adenine dinucleotide phosphate - reduced => (R)-3-hydroxy-cis-vacc-11-enoyl-[acyl-carrier protein] + Nicotinamide adenine dinucleotide phosphate  (cytosol)
   Genes: AXE82_RS02000 or fabG or fabG

41. 3-hydroxyacyl-[acyl-carrier-protein] dehydratase (n-C18:1), EC 4.2.1.61
   (R)-3-hydroxy-cis-vacc-11-enoyl-[acyl-carrier protein] => H2O + Trans-3-cis-11-vacceoyl-[acyl-carrier protein]  (cytosol)
   Genes: fabZ

42. Enoyl-[acyl-carrier-protein] reductase (NADH) (n-C18:1), EC 1.3.1.9
   H+ + Nicotinamide adenine dinucleotide - reduced + Trans-3-cis-11-vacceoyl-[acyl-carrier protein] => Nicotinamide adenine dinucleotide + Cis-octadec-11-enoyl-[acyl-carrier protein] (n-C18:1)  (cytosol)
   Genes: AXE82_RS01630

43. Enoyl-[acyl-carrier-protein] reductase (NADPH) (n-C18:1), EC 1.3.1.10
   H+ + Nicotinamide adenine dinucleotide phosphate - reduced + Trans-3-cis-11-vacceoyl-[acyl-carrier protein] => Nicotinamide adenine dinucleotide phosphate + Cis-octadec-11-enoyl-[acyl-carrier protein] (n-C18:1)  (cytosol)
   Genes: AXE82_RS01630

44. Acyl-[acyl-carrier-protein] synthetase  (n-C16:0), EC 6.2.1.20
   Acyl carrier protein + ATP + Hexadecanoate (n-C16:0) => AMP + Palmitoyl-ACP (n-C16:0ACP) + Diphosphate  (cytosol)
   Genes: AXE82_RS02230

45. Acyl-[acyl-carrier-protein] synthetase  (n-C16:1)
   Acyl carrier protein + ATP + Hexadecenoate (n-C16:1) => AMP + Cis-hexadec-9-enoyl-[acyl-carrier protein] (n-C16:1) + Diphosphate  (cytosol)
   Genes: AXE82_RS02230

46. Acyl-[acyl-carrier-protein] synthetase  (n-C18:1)
   Acyl carrier protein + ATP + Octadecenoate (n-C18:1) => AMP + Cis-octadec-11-enoyl-[acyl-carrier protein] (n-C18:1) + Diphosphate  (cytosol)
   Genes: AXE82_RS02230

47. Acyl-[acyl-carrier-protein] synthetase  (n-C18:0), EC 6.2.1.20
   Acyl carrier protein + ATP + Octadecanoate (n-C18:0) => AMP + Octadecanoyl-ACP (n-C18:0ACP) + Diphosphate  (cytosol)
   Genes: AXE82_RS02230

48. Acyl-[acyl-carrier-protein] synthetase  (n-C12:0), EC 6.2.1.
   Acyl carrier protein + ATP + Dodecanoate (n-C12:0) => AMP + Dodecanoyl-ACP (n-C12:0ACP) + Diphosphate  (cytosol)
   Genes: AXE82_RS02230

49. Acyl-[acyl-carrier-protein] synthetase  (n-C10:0), EC 6.2.1.20
   Acyl carrier protein + ATP + Decanoate (n-C10:0) => AMP + Decanoyl-ACP (n-C10:0ACP) + Diphosphate  (cytosol)
   Genes: AXE82_RS02230

50. Acyl-[acyl-carrier-protein] synthetase  (n-C8:0), EC 6.2.1.
   Acyl carrier protein + ATP + Octanoate (n-C8:0) => AMP + Octanoyl-ACP (n-C8:0ACP) + Diphosphate  (cytosol)
   Genes: AXE82_RS02230

51. Enoyl-[acyl-carrier-protein] reductase (NADPH) (n-C16:1), EC 1.3.1.10
   H+ + Nicotinamide adenine dinucleotide phosphate - reduced + Trans-3-cis-9-palmitoleoyl-[acyl-carrier protein] => Cis-hexadec-9-enoyl-[acyl-carrier protein] (n-C16:1) + Nicotinamide adenine dinucleotide phosphate  (cytosol)
   Genes: AXE82_RS01630

52. Enoyl-[acyl-carrier-protein] reductase (NADPH) (n-C16:0), EC 1.3.1.10
   H+ + Nicotinamide adenine dinucleotide phosphate - reduced + Trans-Hexadec-2-enoyl-[acyl-carrier protein] => Nicotinamide adenine dinucleotide phosphate + Palmitoyl-ACP (n-C16:0ACP)  (cytosol)
   Genes: AXE82_RS01630

53. Enoyl-[acyl-carrier-protein] reductase (NADPH) (n-C14:0), EC 2.3.1.86
   H+ + Nicotinamide adenine dinucleotide phosphate - reduced + Trans-Tetradec-2-enoyl-[acyl-carrier protein] => Myristoyl-ACP (n-C14:0ACP) + Nicotinamide adenine dinucleotide phosphate  (cytosol)
   Genes: AXE82_RS01630

54. Enoyl-[acyl-carrier-protein] reductase (NADPH) (n-C12:0), EC 2.3.1.86
   H+ + Nicotinamide adenine dinucleotide phosphate - reduced + Trans-Dodec-2-enoyl-[acyl-carrier protein] => Dodecanoyl-ACP (n-C12:0ACP) + Nicotinamide adenine dinucleotide phosphate  (cytosol)
   Genes: AXE82_RS01630

55. Enoyl-[acyl-carrier-protein] reductase (NADPH) (n-C10:0), EC 2.3.1.86
   H+ + Nicotinamide adenine dinucleotide phosphate - reduced + Trans-Dec-2-enoyl-[acyl-carrier protein] => Decanoyl-ACP (n-C10:0ACP) + Nicotinamide adenine dinucleotide phosphate  (cytosol)
   Genes: AXE82_RS01630

56. Trans-2-decenoyl-ACP isomerase
   Trans-Dec-2-enoyl-[acyl-carrier protein] <=> Cis-dec-3-enoyl-[acyl-carrier protein] (n-C10:1)  (cytosol)

57. 3-oxoacyl-[acyl-carrier-protein] synthase (n-C12:1), EC 2.3.1.41
   Cis-dec-3-enoyl-[acyl-carrier protein] (n-C10:1) + H+ + Malonyl-[acyl-carrier protein] => 3-oxo-cis-dodec-5-enoyl-[acyl-carrier protein] + Acyl carrier protein + CO2  (cytosol)
   Genes: AXE82_RS02790 or AXE82_RS03665

58. 3-oxoacyl-[acyl-carrier-protein] reductase (n-C12:1), EC 1.1.1.100
   3-oxo-cis-dodec-5-enoyl-[acyl-carrier protein] + H+ + Nicotinamide adenine dinucleotide phosphate - reduced => (R)-3-hydroxy-cis-dodec-5-enoyl-[acyl-carrier protein] + Nicotinamide adenine dinucleotide phosphate  (cytosol)
   Genes: AXE82_RS02000 or fabG or fabG

59. 3-hydroxyacyl-[acyl-carrier-protein] dehydratase (n-C12:1), EC 4.2.1.61
   (R)-3-hydroxy-cis-dodec-5-enoyl-[acyl-carrier protein] => H2O + Trans-3-cis-5-dodecenoyl-[acyl-carrier protein]  (cytosol)
   Genes: fabZ

60. Enoyl-[acyl-carrier-protein] reductase (NADH) (n-C12:1), EC 1.3.1.9
   H+ + Nicotinamide adenine dinucleotide - reduced + Trans-3-cis-5-dodecenoyl-[acyl-carrier protein] => Cis-dodec-5-enoyl-[acyl-carrier protein] (n-C12:1) + Nicotinamide adenine dinucleotide  (cytosol)
   Genes: AXE82_RS01630

61. 3-oxoacyl-[acyl-carrier-protein] synthase (n-C14:1), EC 2.3.1.41
   Cis-dodec-5-enoyl-[acyl-carrier protein] (n-C12:1) + H+ + Malonyl-[acyl-carrier protein] => 3-oxo-cis-myristol-7-eoyl-[acyl-carrier protein] + Acyl carrier protein + CO2  (cytosol)
   Genes: AXE82_RS02790 or AXE82_RS03665

62. 3-oxoacyl-[acyl-carrier-protein] reductase (n-C14:1), EC 1.1.1.100
   3-oxo-cis-myristol-7-eoyl-[acyl-carrier protein] + H+ + Nicotinamide adenine dinucleotide phosphate - reduced => (R)-3-hydroxy-cis-myristol-7-eoyl-[acyl-carrier protein] + Nicotinamide adenine dinucleotide phosphate  (cytosol)
   Genes: AXE82_RS02000 or fabG or fabG

63. 3-hydroxyacyl-[acyl-carrier-protein] dehydratase (n-C14:1), EC 4.2.1.61
   (R)-3-hydroxy-cis-myristol-7-eoyl-[acyl-carrier protein] => H2O + Trans-3-cis-7-myristoleoyl-[acyl-carrier protein]  (cytosol)
   Genes: fabZ

64. Enoyl-[acyl-carrier-protein] reductase (NADH) (n-C14:1), EC 1.3.1.9
   H+ + Nicotinamide adenine dinucleotide - reduced + Trans-3-cis-7-myristoleoyl-[acyl-carrier protein] => Nicotinamide adenine dinucleotide + Cis-tetradec-7-enoyl-[acyl-carrier protein] (n-C14:1)  (cytosol)
   Genes: AXE82_RS01630

65. Enoyl-[acyl-carrier-protein] reductase (NADPH) (n-C14:1), EC 1.3.1.10
   H+ + Nicotinamide adenine dinucleotide phosphate - reduced + Trans-3-cis-7-myristoleoyl-[acyl-carrier protein] => Nicotinamide adenine dinucleotide phosphate + Cis-tetradec-7-enoyl-[acyl-carrier protein] (n-C14:1)  (cytosol)
   Genes: AXE82_RS01630

66. Enoyl-[acyl-carrier-protein] reductase (NADPH) (n-C12:1), EC 1.3.1.10
   H+ + Nicotinamide adenine dinucleotide phosphate - reduced + Trans-3-cis-5-dodecenoyl-[acyl-carrier protein] => Cis-dodec-5-enoyl-[acyl-carrier protein] (n-C12:1) + Nicotinamide adenine dinucleotide phosphate  (cytosol)
   Genes: AXE82_RS01630

67. Enoyl-[acyl-carrier-protein] reductase (NADPH) (n-C8:0), EC 2.3.1.86
   H+ + Nicotinamide adenine dinucleotide phosphate - reduced + Trans-Oct-2-enoyl-[acyl-carrier protein] => Nicotinamide adenine dinucleotide phosphate + Octanoyl-ACP (n-C8:0ACP)  (cytosol)
   Genes: AXE82_RS01630

68. Enoyl-[acyl-carrier-protein] reductase (NADPH) (n-C6:0), EC 2.3.1.86
   H+ + Nicotinamide adenine dinucleotide phosphate - reduced + Trans-Hex-2-enoyl-[acyl-carrier protein] => Hexanoyl-ACP (n-C6:0ACP) + Nicotinamide adenine dinucleotide phosphate  (cytosol)
   Genes: AXE82_RS01630

69. Enoyl-[acyl-carrier-protein] reductase (NADPH) (n-C4:0), EC 2.3.1.86
   But-2-enoyl-[acyl-carrier protein] + H+ + Nicotinamide adenine dinucleotide phosphate - reduced => Butyryl-ACP (n-C4:0ACP) + Nicotinamide adenine dinucleotide phosphate  (cytosol)
   Genes: AXE82_RS01630

70. D-alanine-D-alanine ligase (reversible), EC 6.3.2.4
   2 D-Alanine + ATP <=> ADP + D-Alanyl-D-alanine + H+ + Phosphate  (cytosol)
   Genes: AXE82_RS08525

71. UDP-N-acetylmuramoyl-L-alanyl-D-glutamyl-meso-2,6-diaminopimeloyl-D-alanyl-D-alanine synthetase, EC 6.3.2.10
   D-Alanyl-D-alanine + ATP + UDP-N-acetylmuramoyl-L-alanyl-D-gamma-glutamyl-meso-2,6-diaminopimelate => ADP + H+ + Phosphate + UDP-N-acetylmuramoyl-L-alanyl-D-glutamyl-meso-2,6-diaminopimeloyl-D-alanyl-D-alanine  (cytosol)
   Genes: AXE82_RS05555

72. Phospho-N-acetylmuramoyl-pentapeptide-transferase (meso-2,6-diaminopimelate), EC 2.7.8.13
   Undecaprenyl phosphate + UDP-N-acetylmuramoyl-L-alanyl-D-glutamyl-meso-2,6-diaminopimeloyl-D-alanyl-D-alanine => Undecaprenyl-diphospho-N-acetylmuramoyl-L-alanyl-D-glutamyl-meso-2,6-diaminopimeloyl-D-alanyl-D-alanine + UMP  (cytosol)
   Genes: mraY

73. UDP-N-acetylglucosamine-N-acetylmuramyl-(pentapeptide)pyrophosphoryl-undecaprenol N-acetylglucosamine transferase, EC 2.4.1.227
   UDP-N-acetyl-D-glucosamine + Undecaprenyl-diphospho-N-acetylmuramoyl-L-alanyl-D-glutamyl-meso-2,6-diaminopimeloyl-D-alanyl-D-alanine => H+ + Undecaprenyl-diphospho-N-acetylmuramoyl-(N-acetylglucosamine)-L-ala-D-glu-meso-2,6-diaminopimeloyl-D-ala-D-ala + UDP  (cytosol)
   Genes: murG

74. Ethanolamine ammonia-lyase, EC 4.3.1.7
   Ethanolamine => Acetaldehyde + Ammonium  (cytosol)
   Genes: AXE82_RS11560 and WP_082741514.1

75. Fatty-acid-CoA ligase (decanoate transport via vectoral Co-A coupling)
   ATP [cytosol] + Coenzyme A [cytosol] + Decanoate (n-C10:0) [periplasm] + H+ [periplasm] => AMP [cytosol] + Decanoyl-CoA (n-C10:0CoA) [cytosol] + H+ [cytosol] + Diphosphate [cytosol]
   Genes: AXE82_RS01585 or AXE82_RS07695 or AXE82_RS05290 or WP_082741416.1

76. Fatty-acid-CoA thioesterase (decanoate), EC 3.1.2.2
   Decanoyl-CoA (n-C10:0CoA) + H2O => Coenzyme A + Decanoate (n-C10:0) + H+  (cytosol)
   Genes: WP_082741488.1

77. Fatty-acid-CoA ligase (dodecanoate transport via vectoral Co-A coupling)
   ATP [cytosol] + Coenzyme A [cytosol] + Dodecanoate (n-C12:0) [periplasm] + H+ [periplasm] => AMP [cytosol] + Dodecanoyl-CoA (n-C12:0CoA) [cytosol] + H+ [cytosol] + Diphosphate [cytosol]
   Genes: AXE82_RS01585 or AXE82_RS07695 or AXE82_RS05290 or WP_082741416.1

78. Fatty-acid-CoA thioesterase (dodecanoate), EC 3.1.2.2
   Dodecanoyl-CoA (n-C12:0CoA) + H2O => Coenzyme A + Dodecanoate (n-C12:0) + H+  (cytosol)
   Genes: WP_082741488.1

79. Fatty-acid-CoA ligase (tetradecanoate transport via vectoral Co-A coupling)
   ATP [cytosol] + Coenzyme A [cytosol] + H+ [periplasm] + Tetradecanoate (n-C14:0) [periplasm] => AMP [cytosol] + H+ [cytosol] + Diphosphate [cytosol] + Tetradecanoyl-CoA (n-C14:0CoA) [cytosol]
   Genes: AXE82_RS01585 or AXE82_RS07695 or AXE82_RS05290 or WP_082741416.1

80. Fatty-acid-CoA thioesterase (tetradecanoate), EC 3.1.2.2
   H2O + Tetradecanoyl-CoA (n-C14:0CoA) => Coenzyme A + H+ + Tetradecanoate (n-C14:0)  (cytosol)
   Genes: WP_082741488.1

81. Fatty-acid-CoA ligase (tetradecenoate transport via vectoral Co-A coupling)
   ATP [cytosol] + Coenzyme A [cytosol] + H+ [periplasm] + Tetradecenoate (n-C14:1) [periplasm] => AMP [cytosol] + H+ [cytosol] + Diphosphate [cytosol] + Tetradecenoyl-CoA (n-C14:1CoA) [cytosol]
   Genes: AXE82_RS01585 or AXE82_RS07695 or AXE82_RS05290 or WP_082741416.1

82. Fatty-acid-CoA thioesterase (tetradecenoate)
   H2O + Tetradecenoyl-CoA (n-C14:1CoA) => Coenzyme A + H+ + Tetradecenoate (n-C14:1)  (cytosol)
   Genes: WP_082741488.1

83. Fatty-acid-CoA ligase (hexadecanoate transport via vectoral Co-A coupling)
   ATP [cytosol] + Coenzyme A [cytosol] + H+ [periplasm] + Hexadecanoate (n-C16:0) [periplasm] => AMP [cytosol] + H+ [cytosol] + Palmitoyl-CoA (n-C16:0CoA) [cytosol] + Diphosphate [cytosol]
   Genes: AXE82_RS01585 or AXE82_RS07695 or AXE82_RS05290 or WP_082741416.1

84. Fatty-acid-CoA thioesterase (hexadecanoate), EC 3.1.2.22
   H2O + Palmitoyl-CoA (n-C16:0CoA) => Coenzyme A + H+ + Hexadecanoate (n-C16:0)  (cytosol)
   Genes: WP_082741488.1

85. Fatty-acid-CoA ligase (hexadecenoate transport via vectoral Co-A coupling)
   ATP [cytosol] + Coenzyme A [cytosol] + H+ [periplasm] + Hexadecenoate (n-C16:1) [periplasm] => AMP [cytosol] + H+ [cytosol] + Hexadecenoyl-CoA (n-C16:1CoA) [cytosol] + Diphosphate [cytosol]
   Genes: AXE82_RS01585 or AXE82_RS07695 or AXE82_RS05290 or WP_082741416.1

86. Fatty-acid-CoA thioesterase (hexadecenoate)
   H2O + Hexadecenoyl-CoA (n-C16:1CoA) => Coenzyme A + H+ + Hexadecenoate (n-C16:1)  (cytosol)
   Genes: WP_082741488.1

87. Fatty-acid-CoA ligase (octadecanoate transport via vectoral Co-A coupling)
   ATP [cytosol] + Coenzyme A [cytosol] + H+ [periplasm] + Octadecanoate (n-C18:0) [periplasm] => AMP [cytosol] + H+ [cytosol] + Diphosphate [cytosol] + Stearoyl-CoA (n-C18:0CoA) [cytosol]
   Genes: AXE82_RS01585 or AXE82_RS07695 or AXE82_RS05290 or WP_082741416.1

88. Fatty-acid-CoA thioesterase (octadecanoate), EC 3.1.2.2
   H2O + Stearoyl-CoA (n-C18:0CoA) => Coenzyme A + H+ + Octadecanoate (n-C18:0)  (cytosol)
   Genes: WP_082741488.1

89. Fatty-acid-CoA ligase (octadecenoate transport via vectoral Co-A coupling)
   ATP [cytosol] + Coenzyme A [cytosol] + H+ [periplasm] + Octadecenoate (n-C18:1) [periplasm] => AMP [cytosol] + H+ [cytosol] + Octadecenoyl-CoA (n-C18:1CoA) [cytosol] + Diphosphate [cytosol]
   Genes: AXE82_RS01585 or AXE82_RS07695 or AXE82_RS05290 or WP_082741416.1

90. Fatty-acid-CoA thioesterase (octadecenoate)
   H2O + Octadecenoyl-CoA (n-C18:1CoA) => Coenzyme A + H+ + Octadecenoate (n-C18:1)  (cytosol)
   Genes: WP_082741488.1

91. Fatty-acid-CoA ligase (hexanoate transport via vectoral Co-A coupling)
   ATP [cytosol] + Coenzyme A [cytosol] + H+ [periplasm] + Hexanoate (n-C6:0) [periplasm] => AMP [cytosol] + H+ [cytosol] + Hexanoyl-CoA (n-C6:0CoA) [cytosol] + Diphosphate [cytosol]
   Genes: AXE82_RS01585 or AXE82_RS07695 or AXE82_RS05290 or WP_082741416.1

92. Fatty-acid-CoA thioesterase (hexanoate)
   H2O + Hexanoyl-CoA (n-C6:0CoA) => Coenzyme A + H+ + Hexanoate (n-C6:0)  (cytosol)
   Genes: WP_082741488.1

93. Fatty-acid-CoA ligase (octanoate transport via vectoral Co-A coupling)
   ATP [cytosol] + Coenzyme A [cytosol] + H+ [periplasm] + Octanoate (n-C8:0) [periplasm] => AMP [cytosol] + H+ [cytosol] + Octanoyl-CoA (n-C8:0CoA) [cytosol] + Diphosphate [cytosol]
   Genes: AXE82_RS01585 or AXE82_RS07695 or AXE82_RS05290 or WP_082741416.1

94. Fatty-acid-CoA thioesterase (octanoate)
   H2O + Octanoyl-CoA (n-C8:0CoA) => Coenzyme A + H+ + Octanoate (n-C8:0)  (cytosol)
   Genes: WP_082741488.1

95. Glucosamine-1-phosphate N-acetyltransferase, EC 2.3.1.157
   Acetyl-CoA + D-Glucosamine 1-phosphate => N-Acetyl-D-glucosamine 1-phosphate + Coenzyme A + H+  (cytosol)
   Genes: glmU

96. UDP-N-acetylglucosamine diphosphorylase, EC 2.7.7.23
   N-Acetyl-D-glucosamine 1-phosphate + H+ + UTP => Diphosphate + UDP-N-acetyl-D-glucosamine  (cytosol)
   Genes: glmU

97. UDP-N-acetylglucosamine 1-carboxyvinyltransferase, EC 2.5.1.7
   Phosphoenolpyruvate + UDP-N-acetyl-D-glucosamine => Phosphate + UDP-N-acetyl-3-O-(1-carboxyvinyl)-D-glucosamine  (cytosol)
   Genes: murA

98. UDP-N-acetylenolpyruvoylglucosamine reductase, EC 1.3.1.98
   H+ + Nicotinamide adenine dinucleotide phosphate - reduced + UDP-N-acetyl-3-O-(1-carboxyvinyl)-D-glucosamine => Nicotinamide adenine dinucleotide phosphate + UDP-N-acetylmuramate  (cytosol)
   Genes: murB

99. UDP-N-acetylmuramoyl-L-alanine synthetase, EC 6.3.2.8
   L-Alanine + ATP + UDP-N-acetylmuramate => ADP + H+ + Phosphate + UDP-N-acetylmuramoyl-L-alanine  (cytosol)
   Genes: WP_082741448.1

100. UDP-N-acetylmuramoyl-L-alanyl-D-glutamate synthetase, EC 6.3.2.9
   ATP + D-Glutamate + UDP-N-acetylmuramoyl-L-alanine => ADP + H+ + Phosphate + UDP-N-acetylmuramoyl-L-alanyl-D-glutamate  (cytosol)
   Genes: WP_062334854.1

101. UDP-N-acetylmuramoyl-L-alanyl-D-glutamyl-meso-2,6-diaminopimelate synthetase, EC 6.3.2.13
   Meso-2,6-Diaminoheptanedioate + ATP + UDP-N-acetylmuramoyl-L-alanyl-D-glutamate => ADP + H+ + Phosphate + UDP-N-acetylmuramoyl-L-alanyl-D-gamma-glutamyl-meso-2,6-diaminopimelate  (cytosol)
   Genes: AXE82_RS05560

102. Alpha-D-glucose cytidylyltransferase, EC 2.7.7.33
   CTP + D-Glucose 1-phosphate + H+ <=> Diphosphate + CDP-glucose  (cytosol)

103. CDP glucose 4 6 dehydratase, EC 4.2.1.45
   CDP-glucose => H2O + CDP-4-dehydro-6-deoxy-D-glucose  (cytosol)

104. CDP 4 dehydro 6 deoxyglucose reductase
   H+ + Nicotinamide adenine dinucleotide - reduced + CDP-4-dehydro-6-deoxy-D-glucose => H2O + Nicotinamide adenine dinucleotide + CDP-4-dehydro-3-6-dideoxy-D-glucose  (cytosol)

105. CDP abequose synthase
   H+ + Nicotinamide adenine dinucleotide - reduced + CDP-4-dehydro-3-6-dideoxy-D-glucose => Nicotinamide adenine dinucleotide + CDP-abequose  (cytosol)

106. Abequosyl transferase
   CDP-abequose + Undecaprenyl diphosphate galactose-rhamnose-mannose => CDP + H+ + Undecaprenyl diphosphate galactose-rhamnose-mannose-abequose  (cytosol)

107. O-antigen Acetyl-Transferase
   Acetyl-CoA + Undecaprenyl diphosphate galactose-rhamnose-mannose-abequose => Coenzyme A + Undecaprenyl diphosphate galactose-rhamnose-mannose-abequose-acetyl  (cytosol)

108. Glucose-1-phosphate thymidylyltransferase, EC 2.7.7.24
   DTTP + D-Glucose 1-phosphate + H+ => DTDPglucose + Diphosphate  (cytosol)
   Genes: rfbA

109. DTDPglucose 4,6-dehydratase, EC 4.2.1.46
   DTDPglucose => DTDP-4-dehydro-6-deoxy-D-glucose + H2O  (cytosol)
   Genes: rfbB

110. DTDP-4-dehydrorhamnose 3,5-epimerase, EC 5.1.3.13
   DTDP-4-dehydro-6-deoxy-D-glucose => DTDP-4-dehydro-6-deoxy-L-mannose  (cytosol)
   Genes: rfbC

111. DTDP-4-dehydrorhamnose reductase, EC 1.1.1.133
   DTDP-4-dehydro-6-deoxy-L-mannose + H+ + Nicotinamide adenine dinucleotide phosphate - reduced => DTDP-L-rhamnose + Nicotinamide adenine dinucleotide phosphate  (cytosol)
   Genes: rfbD

112. Rhamnosyl transferase
   DTDP-L-rhamnose + Undecaprenyl diphosphate galactose => DTDP + H+ + Undecaprenyl diphosphate galactose-rhamnose  (cytosol)

113. Mannosyl transferase
   GDP-D-mannose + Undecaprenyl diphosphate galactose-rhamnose => GDP + H+ + Undecaprenyl diphosphate galactose-rhamnose-mannose  (cytosol)

114. UTP-glucose-1-phosphate uridylyltransferase (irreversible), EC 2.7.7.9
   D-Glucose 1-phosphate + H+ + UTP => Diphosphate + UDPglucose  (cytosol)
   Genes: AXE82_RS05600

115. UDPglucose 6-dehydrogenase, EC 1.1.1.22
   H2O + 2 Nicotinamide adenine dinucleotide + UDPglucose => 3 H+ + 2 Nicotinamide adenine dinucleotide - reduced + UDP-D-glucuronate  (cytosol)
   Genes: AXE82_RS05590 or AXE82_RS07590

116. Glutamine-fructose-6-phosphate transaminase, EC 2.6.1.16
   D-Fructose 6-phosphate + L-Glutamine => D-Glucosamine 6-phosphate + L-Glutamate  (cytosol)
   Genes: glmS

117. Phosphoglucosamine mutase, EC 5.4.2.10
   D-Glucosamine 1-phosphate <=> D-Glucosamine 6-phosphate  (cytosol)
   Genes: glmM

118. Glutamate racemase, EC 5.1.1.3
   D-Glutamate <=> L-Glutamate  (cytosol)
   Genes: murI

119. Myo-inositol 1-phosphatase, EC 3.1.3.25
   H2O + 1D-myo-Inositol 1-phosphate => Myo-Inositol + Phosphate  (cytosol)
   Genes: AXE82_RS04150

120. Undecaprenyl-diphosphatase
   H2O + Undecaprenyl diphosphate => H+ + Phosphate + Undecaprenyl phosphate  (cytosol)
   Genes: AXE82_RS04115

121. Undecaprenol-phosphate galactosephosphotransferase
   2 H+ + Undecaprenyl phosphate + UDPgalactose => UMP + Undecaprenyl diphosphate galactose  (cytosol)

Genes: fabZ, AXE82_RS02000, fabG, AXE82_RS02790, AXE82_RS03665, fabF, AXE82_RS02230, AXE82_RS08525, AXE82_RS01630, AXE82_RS11560, WP_082741514.1, WP_082741488.1, AXE82_RS01585, AXE82_RS07695, AXE82_RS05290, WP_082741416.1, glmU, rfbA, AXE82_RS05600, glmS, murI, AXE82_RS04150, mraY, glmM, rfbC, rfbD, rfbB, AXE82_RS05560, murA, murG, WP_062334854.1, WP_082741448.1, murB, AXE82_RS04115, AXE82_RS05590, AXE82_RS07590, AXE82_RS05555